# Protein homeostasis > protein quality control > cytosolic  Hsp70 chaperone system > Hsp40 ATPase-stimulating co-chaperone activities > DnaJ type-III molecular co-chaperone activities > molecular co-chaperone *(CRRJ)

Organism: Solanum tuberosum
Source: MapMan bin assignment (Mercator4 v7, UniTato)

Genes assigned to this bin (1):
- Soltu.DM.12G007280

Identifier: 19.1.5.2.3.11
Parent bin: Protein homeostasis > protein quality control > cytosolic  Hsp70 chaperone system > Hsp40 ATPase-stimulating co-chaperone activities > DnaJ type-III molecular co-chaperone activities
